Vitamin B6 metabolism in Streptococcus constellatus subsp pharyngis SK1060
Subsystem of AGORA2 Streptococcus constellatus subsp pharyngis SK1060, a genome-scale metabolic model of Streptococcus constellatus subsp pharyngis SK1060, version 2.01. It holds 5 reactions and 5 genes.

reaction | equation | compartment | EC | gene rule | PMID
4-Hydroxy-L-threonine synthase | H2O + O-Phospho-4-hydroxy-L-threonine => 4-Hydroxy-L-threonine + phosphate | cytosol | 4.2.3.1 | g.23362.CDS.2181 | -
Erythrose 4-phosphate dehydrogenase | D-Erythrose 4-phosphate + H2O + NAD+ <=> 4-Phospho-D-erythronate + 2 H+ + NADH | cytosol | 1.2.1.72 | 1035184.3.peg.2175 | -
Pyridoxamine Kinase | ATP + Pyridoxamine => ADP + H+ + Pyridoxamine 5-phosphate | cytosol | 2.7.1.35 | g.23362.CDS.365 or g.23362.CDS.856 | -
Pyridoxal Kinase | ATP + Pyridoxal => ADP + H+ + Pyridoxal 5-phosphate | cytosol | 2.7.1.35 | 1035184.3.peg.1418 | -
Pyridoxine Kinase | ATP + Pyridoxine => ADP + H+ + Pyridoxine 5-phosphate | cytosol | 2.7.1.35 | g.23362.CDS.365 or g.23362.CDS.856 | -